L-threonine biosynthesis in Candidatus Desulforudis audaxviator MP104C

Class: Amino-acid biosynthesis. Proteins placed by automatic annotation (unreviewed entries).

Sub-pathway: L-threonine from L-aspartate
Step 1 of 5: aspartate kinase (EC 2.7.2.4). Genes: Daud_1075 (B1I3M6)
  L-aspartate + ATP = 4-phospho-L-aspartate + ADP [RHEA:23776]
Step 2 of 5: aspartate-semialdehyde dehydrogenase (EC 1.2.1.11). Genes: asd (Daud_0945, B1I382)
  L-aspartate 4-semialdehyde + phosphate + NADP(+) = 4-phospho-L-aspartate + NADPH + H(+) [RHEA:24284]
Step 3 of 5: homoserine dehydrogenase (EC 1.1.1.3). Genes: Daud_1073 (B1I3M4)
  L-homoserine + NADP(+) = L-aspartate 4-semialdehyde + NADPH + H(+) [RHEA:15761]
Step 4 of 5: homoserine kinase (EC 2.7.1.39). Genes: thrB (Daud_1074, B1I3M5)
  L-homoserine + ATP = O-phospho-L-homoserine + ADP + H(+) [RHEA:13985]
